Organism: Eucalyptus grandis
Source: MapMan bin assignment (PLAZA 5.0)

Genes assigned to this bin (4):
- Eucgr.C01710
- Eucgr.L02575
- LOC104433268 (cysteine--tRNA ligase 2, cytoplasmic)
- LOC104441430 (cysteine--tRNA ligase 2, cytoplasmic)

MapMan bin: Protein biosynthesis > aminoacyl-tRNA synthetase activities > cysteine-tRNA ligase
Identifier: 17.2.5
Parent bin: Protein biosynthesis > aminoacyl-tRNA synthetase activities
